Receptor: Pag.B08G000590.7.v3.1
Organism: Populus alba x Populus glandulosa

Ligands in cell-cell communication lists:
Pag.A01G003735.1.v3.1: listed by PlantPhoneDB; from orthologs
Pag.A02G001735.3.v3.1: listed by PlantPhoneDB; from orthologs
Pag.A16G000239.1.v3.1: listed by PlantPhoneDB; from orthologs
Pag.B01G003439.3.v3.1: listed by PlantPhoneDB; from orthologs
Pag.B01G003439.4.v3.1: listed by PlantPhoneDB; from orthologs
Pag.B05G001630.8.v3.1: listed by PlantPhoneDB; from orthologs
Pag.B16G000245.1.v3.1: listed by PlantPhoneDB; from orthologs